Ligand: INHBA
Organism: Ovis aries
Protein name: Inhibin beta A chain

Receptors in cell-cell communication lists:
1. ACVR1: listed by ConnectomeDB2025; inferred from the human pair; PMID 32515349
2. ACVR1B: listed by ConnectomeDB2025; inferred from the human pair; PMID 15196700, 32515349
3. ACVR1C: listed by ConnectomeDB2025; inferred from the human pair; PMID 15196700
4. ACVR2A (Activin receptor type-2A): listed by ConnectomeDB2025; inferred from the human pair; PMID 15196700, 35643319, 9032295
5. ACVR2B: listed by ConnectomeDB2025; inferred from the human pair; PMID 9202237
6. BMPR2: listed by ConnectomeDB2025; inferred from the human pair; PMID 12493742, 35643319
7. ENG: listed by ConnectomeDB2025; inferred from the human pair; PMID 9872992
8. TGFBR3: listed by ConnectomeDB2025; inferred from the human pair; PMID 10746731